# Chromatin organisation > DNA methylation > ROS1-mediated DNA demethylation > regulatory factor (MEM1)

Organism: Trochodendron aralioides
Source: MapMan bin assignment (PLAZA 5.0)

Genes assigned to this bin (1):
- TAR622G0712

Identifier: 12.5.3.3
Parent bin: Chromatin organisation > DNA methylation > ROS1-mediated DNA demethylation
